Nucleotide salvage pathway in Escherichia coli ERR2221214
Subsystem of AGORA2 Escherichia coli ERR2221214, a genome-scale metabolic model of Escherichia coli ERR2221214, version 2.01. It holds 4 reactions and 4 genes.

reaction | equation | compartment | EC | gene rule | PMID
Adenine Phosphoribosyltransferase | Adenine + 5-Phospho-alpha-D-ribose 1-diphosphate -> AMP + Diphosphate | cytosol | 2.4.2.7, 2.4.2.8 | ERR2221214.contigs.RAST.CDS.2392 | -
Guanine Phosphoribosyltransferase | Guanine + 5-Phospho-alpha-D-ribose 1-diphosphate -> GMP + Diphosphate | cytosol | 2.4.2.22, 2.4.2.7, 2.4.2.8 | ERR2221214.contigs.RAST.CDS.1235 or ERR2221214.contigs.RAST.CDS.2580 | -
Hypoxanthine Phosphoribosyltransferase (Hypoxanthine) | Hypoxanthine + 5-Phospho-alpha-D-ribose 1-diphosphate -> IMP + Diphosphate | cytosol | 2.4.2.8 | ERR2221214.contigs.RAST.CDS.1235 | -
uracil phosphoribosyltransferase | 5-Phospho-alpha-D-ribose 1-diphosphate + uracil -> Diphosphate + UMP | cytosol | 2.4.2.9 | unknown gene and ERR2221214.contigs.RAST.CDS.1078 | -

Genes: ERR2221214.contigs.RAST.CDS.2392, ERR2221214.contigs.RAST.CDS.1235, ERR2221214.contigs.RAST.CDS.2580, ERR2221214.contigs.RAST.CDS.1078